Organism: Flavobacterium caseinilyticum. Proteins placed by automatic annotation (unreviewed entries).

Sub-pathway: GMP from XMP (L-Gln route)
Step 1 of 1: GMP synthase (glutamine-hydrolyzing) (EC 6.3.5.2). Genes: guaA (E0F89_12060, A0A4R5ATD3)
  XMP + L-glutamine + ATP + H2O = GMP + L-glutamate + AMP + diphosphate + 2 H(+) [RHEA:11680]

Pathway: GMP biosynthesis (purine metabolism) in Flavobacterium caseinilyticum.
